5-phospho-alpha-D-ribose 1-diphosphate biosynthesis in Ottowia oryzae

Class: Metabolic intermediate biosynthesis. Proteins placed by automatic annotation (unreviewed entries).

Sub-pathway: 5-phospho-alpha-D-ribose 1-diphosphate from D-ribose 5-phosphate (route I)
Step 1 of 1: ribose-phosphate diphosphokinase (EC 2.7.6.1). Genes: prs (C6570_15075, A0A2S0MHV3)
  D-ribose 5-phosphate + ATP = 5-phospho-alpha-D-ribose 1-diphosphate + AMP + H(+) [RHEA:15609]
